Organism: Malurus cyaneus samueli. Proteins placed by automatic annotation (unreviewed entries).

Member: molybdopterin molybdotransferase (EC 2.10.1.1); molybdopterin adenylyltransferase (EC 2.7.7.75). Genes: ENSMCSG00000005774.1 (A0A8C5TRD8)
  adenylyl-molybdopterin + molybdate = Mo-molybdopterin + AMP + H(+) [RHEA:35047]
  molybdopterin + ATP + H(+) = adenylyl-molybdopterin + diphosphate [RHEA:31331]
Member: cyclic pyranopterin monophosphate synthase (EC 4.6.1.17); GTP 3',8-cyclase (EC 4.1.99.22). Genes: ENSMCSG00000000079.1 (A0A8C5SZT7)
  (8S)-3',8-cyclo-7,8-dihydroguanosine 5'-triphosphate = cyclic pyranopterin phosphate + diphosphate [RHEA:49580]
  GTP + AH2 + S-adenosyl-L-methionine = (8S)-3',8-cyclo-7,8-dihydroguanosine 5'-triphosphate + 5'-deoxyadenosine + L-methionine + A + H(+) [RHEA:49576]

Pathway: molybdopterin biosynthesis (cofactor biosynthesis) in Malurus cyaneus samueli.
